# Protein homeostasis > proteolysis > protease inhibitor activities > PR6 protease inhibitor

Organism: Punica granatum
Source: MapMan bin assignment (PLAZA 5.0)

Genes assigned to this bin (7):
PGR004G0313, PGR004G0366, PGR004G0546, PGR004G1725, PGR031G1849, PGR102G1398, PGR102G1734

Identifier: 19.4.6.4
Parent bin: Protein homeostasis > proteolysis > protease inhibitor activities
